Organism: Methanosarcina flavescens. Proteins placed by automatic annotation (unreviewed entries).

Sub-pathway: phenylpyruvate from prephenate
Step 1 of 1: prephenate dehydratase (EC 4.2.1.51). Genes: pheA (AOB57_002895, A0A660HQC9)
  prephenate + H(+) = 3-phenylpyruvate + CO2 + H2O [RHEA:21648]

Pathway: L-phenylalanine biosynthesis (amino-acid biosynthesis) in Methanosarcina flavescens.
